Propanoate degradation in Nitrincola lacisaponensis

Class: Organic acid metabolism. Proteins placed by automatic annotation (unreviewed entries).

Member: aconitate hydratase (EC 4.2.1.3); 2-methylisocitrate dehydratase (EC 4.2.1.99). Genes: ADINL_3068 (A0A063XWM9)
  citrate = D-threo-isocitrate [RHEA:10336]
  (2S,3R)-3-hydroxybutane-1,2,3-tricarboxylate = 2-methyl-cis-aconitate + H2O [RHEA:17941]
Member: methylisocitrate lyase (EC 4.1.3.30). Genes: prpB (ADINL_3082, A0A063Y283)
  (2S,3R)-3-hydroxybutane-1,2,3-tricarboxylate = pyruvate + succinate [RHEA:16809]
